Organism: Arthrobacter nitrophenolicus. Proteins placed by automatic annotation (unreviewed entries).

Sub-pathway: menaquinol from 1,4-dihydroxy-2-naphthoate
Step 2 of 2: demethylmenaquinone methyltransferase (EC 2.1.1.163). Genes: menG (G205_18274, L8TQC1)
  a 2-demethylmenaquinol + S-adenosyl-L-methionine = a menaquinol + S-adenosyl-L-homocysteine + H(+) [RHEA:42640]

Not placed at a step:
Member: o-succinylbenzoate synthase (EC 4.2.1.113). Genes: menC (G205_18219, L8TL41)
  (1R,6R)-6-hydroxy-2-succinyl-cyclohexa-2,4-diene-1-carboxylate = 2-succinylbenzoate + H2O [RHEA:10196]
Member: 2-succinyl-5-enolpyruvyl-6-hydroxy-3-cyclohexene-1-carboxylic-acid synthase (EC 2.2.1.9). Genes: menD (G205_18229, L8TQB4)
  isochorismate + 2-oxoglutarate + H(+) = 5-enolpyruvoyl-6-hydroxy-2-succinyl-cyclohex-3-ene-1-carboxylate + CO2 [RHEA:25593]
Member: 1,4-dihydroxy-2-naphthoyl-CoA synthase (EC 4.1.3.36). Genes: menB (G205_03416, L8TR02)
  2-succinylbenzoyl-CoA + H(+) = 1,4-dihydroxy-2-naphthoyl-CoA + H2O [RHEA:26562]

Pathway: menaquinone biosynthesis (quinol/quinone metabolism) in Arthrobacter nitrophenolicus.
